Organism: Limosilactobacillus panis DSM 6035. Proteins placed by automatic annotation (unreviewed entries).

Sub-pathway: UDP from UMP (UMPK route)
Step 1 of 1: UMP kinase (EC 2.7.4.22). Genes: pyrH (FD32_GL001020, A0A0R1XDG5)
  UMP + ATP = UDP + ADP [RHEA:24400]

Sub-pathway: CTP from UDP
Step 2 of 2: CTP synthase (glutamine hydrolyzing) (EC 6.3.4.2). Genes: pyrG (FD32_GL000249, A0A0R1X9D9)
  UTP + L-glutamine + ATP + H2O = CTP + L-glutamate + ADP + phosphate + 2 H(+) [RHEA:26426]
  L-glutamine + H2O = L-glutamate + NH4(+) [RHEA:15889]
  UTP + NH4(+) + ATP = CTP + ADP + phosphate + 2 H(+) [RHEA:16597]

Pathway: CTP biosynthesis via de novo pathway (pyrimidine metabolism) in Limosilactobacillus panis DSM 6035.
